One subsystem of EMBL GEMs Mycoplasma pullorum B359 6, a genome-scale metabolic model of Mycoplasma pullorum B359 6: 3 reactions and 1 gene.
The model file names no subsystems; reactions are grouped by the subsystem or pathway that their identifiers have in BiGG, VMH, KEGG or MetaCyc, so a group may be only a fragment of its pathway.

- ATP + Butyrate (n-C4:0) => ADP + Butanoyl phosphate in the cytosol. Butyrate kinase (EC 2.7.2.7), no gene assigned.
- Butanoyl-CoA + Phosphate <=> CoA + Butanoyl phosphate in the cytosol. Phosphate butyryltransferase (EC 2.3.1.19), encoded by C4M82_RS01720.
- CO2 + H2O <=> H+ + Bicarbonate in the cytosol. HCO3 equilibration reaction (EC 4.2.1.1), spontaneous (no gene).

Subsystem: Butanoate metabolism